Urea cycle in Notoacmeibacter marinus

Class: Nitrogen metabolism. Proteins placed by automatic annotation (unreviewed entries).

Sub-pathway: L-ornithine and urea from L-arginine
Step 1 of 1: arginase (EC 3.5.3.1). Genes: B7H23_03860 (A0A231V1T1)
  L-arginine + H2O = urea + L-ornithine [RHEA:20569]
